MapMan bin: Protein modification > targeting peptide maturation > plastid > plastidial inner envelope protease (AraSP)
Species: Erigeron canadensis
Database: MapMan bin assignment (PLAZA 5.0)
Identifier: 18.11.3.2
Parent bin: Protein modification > targeting peptide maturation > plastid

Genes assigned to this bin (1):
- ECA240G1660
